One subsystem of Path2Models BMID000000141930, a genome-scale metabolic model of Pyrenophora teres f. teres (strain 0-1): 26 reactions and 20 genes.
The model assigns no subsystems; reactions are grouped by the KEGG pathway of their KEGG reaction, so a group may be only a fragment of its pathway. Arrows are two-way because the pipeline did not curate directions.

1. L-tyrosine:2-oxoglutarate aminotransferase, EC 2.6.1.1, 2.6.1.5, 2.6.1.57, 2.6.1.9
   2-oxoglutarate + L-tyrosine zwitterion <-> 3-(4-hydroxyphenyl)pyruvate + L-glutamate  (intracellular)
   Genes: PTT_08476 or PTT_08812 or PTT_15769 or PTT_08252

2. Prephenate:NADP+ oxidoreductase(decarboxylating), EC 1.3.1.13, 1.3.1.43
   CO(2) + 3-(4-hydroxyphenyl)pyruvate + NADPH <-> NADP(+) + prephenate  (intracellular)
   Genes: PTT_08159 or PTT_08891

3. Shikimate:NADP+ 3-oxidoreductase, EC 1.1.1.25, 1.1.1.282
   H(+) + NADPH + 3-Dehydroshikimate <-> NADP(+) + shikimate  (intracellular)
   Genes: PTT_04545

4. ATP:shikimate 3-phosphotransferase, EC 2.7.1.71
   H(+) + 3-phosphoshikimate + ADP <-> ATP + shikimate  (intracellular)
   Genes: PTT_04545

5. Shikimate:pyrroloquinoline-quinone 3-oxidoreductase, EC 1.1.5.8, 1.1.99.25
   3-Dehydroshikimate + pyrroloquinoline quinol(3-) <-> pyrroloquinoline quinone + shikimate  (intracellular)
   Genes: PTT_04545

6. shikimate:NAD+ 3-oxidoreductase, EC 1.1.1.-, 1.1.1.25, 1.1.1.282
   H(+) + NADH(2-) + 3-Dehydroshikimate <-> shikimate + NAD(+)  (intracellular)
   Genes: PTT_04545

7. L-phenylalanine:NAD+ oxidoreductase (deaminating), EC 1.4.1.20, 1.4.1.9
   H2O + NAD(+) + L-phenylalanine <-> H(+) + NADH(2-) + NH4(+) + keto-phenylpyruvate  (intracellular)
   Genes: PTT_08252 or PTT_08476 or PTT_08812 or PTT_15769

8. Prephenate:NAD+ oxidoreductase(decarboxylating), EC 1.3.1.12, 1.3.1.43, 1.3.1.52
   prephenate + NAD(+) <-> NADH(2-) + CO(2) + 3-(4-hydroxyphenyl)pyruvate  (intracellular)
   Genes: PTT_08159 or PTT_08891

9. L-Tyrosine:oxygen oxidoreductase (deaminating), EC 1.4.3.2
   H(+) + H2O + dioxygen + L-tyrosine zwitterion <-> H(+) + NH4(+) + 3-(4-hydroxyphenyl)pyruvate + hydrogen peroxide  (intracellular)
   Genes: PTT_08252 or PTT_08476 or PTT_08812 or PTT_15769

10. L-tyrosine:pyruvate aminotransferase, EC 2.6.1.58
   pyruvate + L-tyrosine zwitterion <-> 3-(4-hydroxyphenyl)pyruvate + L-alanine zwitterion  (intracellular)
   Genes: PTT_08252 or PTT_08476 or PTT_08812 or PTT_15769

11. L-phenylalanine:pyruvate aminotransferase, EC 2.6.1.58
   pyruvate + L-phenylalanine <-> keto-phenylpyruvate + L-alanine zwitterion  (intracellular)
   Genes: PTT_08252 or PTT_08476 or PTT_08812 or PTT_15769

12. L-Phenylalanine:2-oxoglutarate aminotransferase, EC 2.6.1.1, 2.6.1.24, 2.6.1.42, 2.6.1.5, 2.6.1.57, 2.6.1.58, 2.6.1.60, 2.6.1.7, 2.6.1.9
   2-oxoglutarate + L-phenylalanine <-> keto-phenylpyruvate + L-glutamate  (intracellular)
   Genes: PTT_08476 or PTT_08252 or PTT_08812 or PTT_15769

13. Chorismate pyruvate-lyase (amino-accepting), EC 4.1.3.27
   H(+) + anthranilate + pyruvate + L-glutamate <-> chorismate(2-) + L-glutamine zwitterion  (intracellular)
   Genes: PTT_10708 or PTT_10709 or PTT_16796

14. 5-O-(1-Carboxyvinyl)-3-phosphoshikimate phosphate-lyase (chorismate-forming), EC 4.2.3.5
   chorismate(2-) + phosphate <-> 5-O-(1-carboxylatovinyl)-3-phosphonatoshikimate  (intracellular)
   Genes: PTT_01275

15. Phosphoenolpyruvate:3-phosphoshikimate 5-O-(1-carboxyvinyl)-transferase, EC 2.5.1.19
   3-phosphoshikimate + phosphoenolpyruvate <-> 5-O-(1-carboxylatovinyl)-3-phosphonatoshikimate + phosphate  (intracellular)
   Genes: PTT_04545

16. chorismate pyruvate-lyase (amino-accepting; anthranilate-forming), EC 4.1.3.27
   H(+) + anthranilate + H2O + pyruvate <-> NH4(+) + chorismate(2-)  (intracellular)
   Genes: PTT_10708 or PTT_10709 or PTT_16796

17. Chorismate pyruvatemutase, EC 5.4.99.5
   chorismate(2-) <-> prephenate  (intracellular)
   Genes: PTT_06968

18. prephenate hydro-lyase (decarboxylating; phenylpyruvate-forming), EC 1.3.1.12, 4.2.1.51, 4.2.1.91
   H(+) + prephenate <-> CO(2) + H2O + keto-phenylpyruvate  (intracellular)
   Genes: PTT_20354 or PTT_16418

19. 1-(2-Carboxyphenylamino)-1-deoxy-D-ribulose-5-phosphate carboxy-lyase(cyclizing), EC 4.1.1.48
   H(+) + 1-(2-carboxylatophenylamino)-1-deoxy-D-ribulose 5-phosphate(3-) <-> CO(2) + H2O + (1S,2R)-1-C-(indol-3-yl)glycerol 3-phosphate(2-)  (intracellular)
   Genes: PTT_16796

20. L-arogenate hydro-lyase (decarboxylating; L-phenylalanine-forming), EC 4.2.1.51, 4.2.1.91
   H(+) + L-arogenate(1-) <-> CO(2) + H2O + L-phenylalanine  (intracellular)
   Genes: PTT_20354 or PTT_16418

21. L-Phenylalanine:oxygen oxidoreductase (deaminating), EC 1.4.3.2
   H2O + dioxygen + L-phenylalanine <-> NH4(+) + keto-phenylpyruvate + hydrogen peroxide  (intracellular)
   Genes: PTT_08252 or PTT_08476 or PTT_08812 or PTT_15769

22. Phosphoenolpyruvate:D-erythrose-4-phosphate C-(1-carboxyvinyl)transferase (phosphate hydrolysing, 2-carboxy-2-oxoethyl-forming), EC 2.5.1.54, 4.1.2.15
   H2O + D-erythrose 4-phosphate(2-) + phosphoenolpyruvate <-> 7-phospho-2-dehydro-3-deoxy-D-arabino-heptonate + phosphate  (intracellular)
   Genes: PTT_01386 or PTT_11597

23. 2-Dehydro-3-deoxy-D-arabino-heptonate 7-phosphate phosphate-lyase (cyclyzing), EC 4.2.3.4, 4.6.1.3
   (-)-3-dehydroquinate + phosphate <-> 7-phospho-2-dehydro-3-deoxy-D-arabino-heptonate  (intracellular)
   Genes: PTT_04545 or PTT_06860

24. N-(5-Phospho-D-ribosyl)anthranilate:pyrophosphate phosphoribosyl-transferase, EC 2.4.2.18
   anthranilate + 5-phosphoribosyl diphosphate <-> diphosphate(3-) + N-(5-phosphonato-beta-D-ribosyl)anthranilate  (intracellular)
   Genes: PTT_04824

25. N-(5-Phospho-beta-D-ribosyl)anthranilate ketol-isomerase, EC 5.3.1.24
   N-(5-phosphonato-beta-D-ribosyl)anthranilate <-> 1-(2-carboxylatophenylamino)-1-deoxy-D-ribulose 5-phosphate(3-)  (intracellular)
   Genes: PTT_16796

26. 3-Dehydroquinate hydro-lyase, EC 4.2.1.10
   H2O + 3-Dehydroshikimate <-> (-)-3-dehydroquinate  (intracellular)
   Genes: PTT_04545 or PTT_10793 or PTT_18361

Genes: PTT_08476, PTT_08812, PTT_15769, PTT_08252, PTT_01386, PTT_11597, PTT_01275, PTT_16796, PTT_04824, PTT_10708, PTT_10709, PTT_06968, PTT_20354, PTT_16418, PTT_08159, PTT_08891, PTT_04545, PTT_10793, PTT_18361, PTT_06860

Subsystem: Phenylalanine, tyrosine and tryptophan biosynthesis